One subsystem of EMBL GEMs Erythrobacter marinus KCTC 23554, a genome-scale metabolic model of Erythrobacter marinus KCTC 23554: 15 reactions and 19 genes.
The model file names no subsystems; reactions are grouped by the subsystem or pathway that their identifiers have in BiGG, VMH, KEGG or MetaCyc, so a group may be only a fragment of its pathway.

- ATP [cytosol] + H2O [cytosol] + Calcium [extracellular space] => ADP [cytosol] + Calcium [cytosol] + H+ [cytosol] + Phosphate [cytosol]. Calcium transport via ABC system (EC 3.6.3.8), encoded by WP_047094436.1.
- Glycerol 3-phosphate + Ubiquinone-8 => Dihydroxyacetone phosphate + Ubiquinol-8 in the cytosol. Glycerol-3-phosphate dehydrogenase (ubiquinone-8), encoded by WP_047092246.1.
- Ubiquinone-8 [cytosol] + D-Glucose [periplasm] + H2O [periplasm] => Ubiquinol-8 [cytosol] + D-Gluconate [periplasm] + H+ [periplasm]. Glucose dehydrogenase (ubiquinone-8 as acceptor) (periplasm), encoded by WP_047092617.1 or WP_047094127.1.
- L-Lactate + Ubiquinone-8 => Pyruvate + Ubiquinol-8 in the cytosol. L-Lactate dehydrogenase (ubiquinone) (EC 1.1.2.3), encoded by WP_047091991.1.
- L-Lactate + Menaquinone 8 => Menaquinol 8 + Pyruvate in the cytosol. L-Lactate dehydrogenase (menaquinone) (EC 1.1.2.3), encoded by WP_047091991.1.
- H+ + Menaquinone 8 + NADH => Menaquinol 8 + NAD+ in the cytosol. NADH dehydrogenase (menaquinone-8 & 0 protons), encoded by WP_047092240.1.
- H+ + NADH + Ubiquinone-8 => NAD+ + Ubiquinol-8 in the cytosol. NADH dehydrogenase (ubiquinone-8 ), encoded by WP_047093782.1.
- H+ + Menaquinone 8 + NADPH => Menaquinol 8 + NADP+ in the cytosol. NADPH Quinone Reductase (Menaquinone-8), encoded by WP_047092240.1.
- NAD+ + NADPH => NADH + NADP+ in the cytosol. NAD transhydrogenase (EC 1.6.1.3), encoded by WP_047094118.1 and WP_082126464.1.
- H+ + NADPH + Ubiquinone => NADP+ + Ubiquinol in the cytosol. QRr, encoded by WP_047093153.1.
- NADH [cytosol] + NADP+ [cytosol] + 2 H+ [extracellular space] => 2 H+ [cytosol] + NAD+ [cytosol] + NADPH [cytosol]. NAD(P) transhydrogenase (EC 1.6.1.1), encoded by WP_047094118.1 and WP_082126464.1.
- NADH [cytosol] + NADP+ [cytosol] + 2 H+ [periplasm] => 2 H+ [cytosol] + NAD+ [cytosol] + NADPH [cytosol]. NAD(P) transhydrogenase (periplasm) (EC 1.6.1.1), encoded by WP_047094118.1 and WP_082126464.1.
- H+ + NADPH + Oxidized thioredoxin => NADP+ + Reduced thioredoxin in the cytosol. Thioredoxin reductase (NADPH) (EC 1.8.1.9), encoded by WP_047092302.1 or WP_047092817.1 or WP_082126400.1 or (WP_047092817.1 and WP_047093249.1) or (WP_047092817.1 and WP_047094604.1).
- 2 H+ [cytosol] + 2 Ferricytochrome c [cytosol] + Ubiquinol [cytosol] => 2 H+ [extracellular space] + 2 Ferrocytochrome c C42H53FeN8O6S2 [cytosol] + Ubiquinone [cytosol]. CYO1a, no gene assigned.
- 0.5 O2 + 2 Ferrocytochrome c C42H53FeN8O6S2 => H2O + 2 Ferricytochrome c in the cytosol. CYO1b, encoded by WP_047093261.1 and WP_047093264.1 and WP_047093265.1 and WP_047093850.1.

Subsystem: Oxidative Phosphorylation